Organism: Camelina sativa. Proteins placed by automatic annotation (unreviewed entries).

Sub-pathway: CDP-diacylglycerol from sn-glycerol 3-phosphate
Step 2 of 3: 1-acylglycerol-3-phosphate O-acyltransferase (EC 2.3.1.51). Genes: A0A5J6D2V0
  a 1-acyl-sn-glycero-3-phosphate + an acyl-CoA = a 1,2-diacyl-sn-glycero-3-phosphate + CoA [RHEA:19709]

Pathway: CDP-diacylglycerol biosynthesis (phospholipid metabolism) in Camelina sativa.
